Alternate Carbon Metabolism in Kaistia granuli DSM 23481 Ko04
Subsystem of EMBL GEMs Kaistia granuli DSM 23481 Ko04, a genome-scale metabolic model of Kaistia granuli DSM 23481 Ko04. It holds 104 reactions and 115 genes.
The model file names no subsystems; reactions are grouped by the subsystem or pathway that their identifiers have in BiGG, VMH, KEGG or MetaCyc, so a group may be only a fragment of its pathway.

1. 2hh24dd hydratase
   H2O + 2-Hydroxyhepta-2-4-dienedioate => 2,4-Dihydroxyhept-2-enedioate  (cytosol)
   Genes: WP_018185185.1

2. 2,4-dihydroxyhept-2-ene-1,7-dioic acid aldolase, EC 4.1.2.52
   2,4-Dihydroxyhept-2-enedioate => Pyruvate + Succinic semialdehyde  (cytosol)
   Genes: WP_018184637.1

3. 2-dehydro-3-deoxy-6-phosphogalactonate aldolase, EC 4.1.2.55
   2-Dehydro-3-deoxy-D-galactonate 6-phosphate <=> Glyceraldehyde 3-phosphate + Pyruvate  (cytosol)
   Genes: WP_018181075.1

4. 5-dehydro-D-gluconate reductase, EC 1.1.1.69
   5-Dehydro-D-gluconate + H+ + NADPH <=> D-Gluconate + NADP+  (cytosol)
   Genes: WP_026304434.1

5. Gluconokinase, EC 2.7.1.12
   ATP + D-Gluconate => 6-Phospho-D-gluconate + ADP + H+  (cytosol)
   Genes: WP_051094237.1

6. Arabinose-5-phosphate isomerase, EC 5.3.1.13
   D-Ribulose 5-phosphate <=> D-Arabinose 5-phosphate  (cytosol)
   Genes: WP_018181453.1

7. N-acetylmuramate 6-phosphate hydrolase, EC 4.2.1.126
   N-acetylmuramate 6-phosphate + H2O => N-Acetyl-D-glucosamine 6-phosphate + D-Lactate  (cytosol)
   Genes: WP_018183566.1

8. N-acetylglucosamine-6-phosphate deacetylase, EC 3.5.1.25
   N-Acetyl-D-glucosamine 6-phosphate + H2O => Acetate + D-Glucosamine 6-phosphate  (cytosol)
   Genes: WP_018183571.1

9. N-Acetylneuraminate lyase, EC 4.1.3.3
   N-Acetylneuraminate => N-Acetyl-D-mannosamine + Pyruvate  (cytosol)
   Genes: WP_018182151.1

10. Adenosine hydrolase, EC 3.2.2.8
   Adenosine + H2O => Adenine + D-Ribose  (cytosol)
   Genes: WP_018184863.1

11. Ribokinase, EC 2.7.1.15
   ATP + D-Ribose => ADP + H+ + Alpha-D-Ribose 5-phosphate  (cytosol)
   Genes: WP_018181945.1 or WP_018182340.1 or WP_018182964.1 or WP_018183283.1 or WP_018184856.1

12. Phosphopentomutase, EC 5.4.2, 5.4.2.2, 5.4.2.7
   Alpha-D-Ribose 1-phosphate <=> Alpha-D-Ribose 5-phosphate  (cytosol)
   Genes: WP_018184758.1

13. Alcohol dehydrogenase (methanol), EC 1.1.1.244
   Methanol + NAD+ <=> Formaldehyde + H+ + NADH  (cytosol)
   Genes: WP_018184511.1

14. Alcohol dehydrogenase (glycerol), EC 1.1.1.72
   D-Glyceraldehyde + H+ + NADH <=> Glycerol + NAD+  (cytosol)
   Genes: WP_018184511.1 or WP_018184935.1

15. Glycerol kinase, EC 2.7.1.30
   ATP + Glycerol => ADP + Glycerol 3-phosphate + H+  (cytosol)
   Genes: WP_018183007.1 or WP_018183168.1

16. Glycerol-3-phosphate dehydrogenase (NADP), EC 1.1.1.94
   Glycerol 3-phosphate + NADP+ <=> Dihydroxyacetone phosphate + H+ + NADPH  (cytosol)
   Genes: WP_018183025.1

17. Alkaline phosphatase, EC 3.1.3.2
   Dihydroxyacetone phosphate + H2O => Dihydroxyacetone + Phosphate  (cytosol)
   Genes: WP_018184229.1

18. Alcohol dehydrogenase (butanol), EC 1.1.1, 1.1.1.-
   NAD+ + Butanol <=> Butanal + H+ + NADH  (cytosol)
   Genes: WP_018184511.1

19. Aldehyde dehydrogenase (butanal, NAD)
   Butanal + H2O + NAD+ => Butyrate (n-C4:0) + 2 H+ + NADH  (cytosol)
   Genes: WP_018184859.1

20. Aldehyde dehydrogenase (phenylacetaldehyde, NAD), EC 1.2.1.5
   H2O + NAD+ + Phenylacetaldehyde <=> 2 H+ + NADH + Phenylacetic acid  (cytosol)

21. Allantoate amidohydrolase, EC 3.5.3.9
   Allantoate + 2 H+ + 2 H2O => CO2 + 2 Ammonium + (-)-Ureidoglycolate  (cytosol)
   Genes: WP_018181698.1

22. Altronate hydrolase, EC 4.2.1.7
   D-Altronate => 2-Dehydro-3-deoxy-D-gluconate + H2O  (cytosol)
   Genes: WP_018185337.1 or WP_040878509.1

23. 2-dehydro-3-deoxygluconokinase, EC 2.7.1.45
   2-Dehydro-3-deoxy-D-gluconate + ATP => 2-Dehydro-3-deoxy-D-gluconate 6-phosphate + ADP + H+  (cytosol)
   Genes: WP_018183769.1

24. L-fucose isomerase, EC 5.3.1.3
   D Arabinose <=> D-Ribulose  (cytosol)
   Genes: WP_018182254.1

25. L-arabinose isomerase, EC 5.3.1.4
   L-Arabinose <=> L-Ribulose  (cytosol)

26. L-ribulokinase (L-ribulose), EC 2.7.1.16
   ATP + L-Ribulose => ADP + H+ + L-Ribulose 5-phosphate  (cytosol)
   Genes: WP_018182731.1 or WP_018183584.1

27. L-ribulose-phosphate 4-epimerase, EC 5.1.3.4
   L-Ribulose 5-phosphate <=> D-Xylulose 5-phosphate  (cytosol)
   Genes: WP_018181196.1

28. Arginine deiminase, EC 3.5.3.6
   L-Arginine + H2O => L-Citrulline + Ammonium  (cytosol)
   Genes: WP_018182088.1

29. 3,5-cyclic-nucleotide phosphodiesterase
   H2O + Cyclic diguanosine monophosphate => H+ + 5-Phosphoguanylyl(3->5)guanosine  (cytosol)
   Genes: WP_018181065.1 or WP_018183170.1 or WP_018183709.1 or WP_018184027.1 or WP_018185416.1

30. Cytidine hydrolase, EC 3.2.2.8
   Cytidine + H2O => Cytosine + D-Ribose  (cytosol)
   Genes: WP_018182104.1 or WP_018183940.1 or WP_018184863.1

31. Deoxyribokinase, EC 2.7.1.15
   ATP + Deoxyribose => 2-Deoxy-D-ribose 5-phosphate + ADP + H+  (cytosol)
   Genes: WP_018182964.1 or WP_018184856.1

32. Deoxyribose-phosphate aldolase, EC 4.1.2.4
   2-Deoxy-D-ribose 5-phosphate => Acetaldehyde + Glyceraldehyde 3-phosphate  (cytosol)
   Genes: WP_018184860.1

33. Aldehyde dehydrogenase (acetaldehyde, NAD), EC 1.2.1.5
   Acetaldehyde + H2O + NAD+ => Acetate + 2 H+ + NADH  (cytosol)
   Genes: WP_018184339.1 or WP_018184859.1 or WP_018185162.1

34. Phosphopentomutase 2 (deoxyribose), EC 5.4.2.7
   2-Deoxy-D-ribose 1-phosphate <=> 2-Deoxy-D-ribose 5-phosphate  (cytosol)
   Genes: WP_018184758.1

35. Beta-fructofuranosidase, EC 3.2.1.26
   H2O + Sucrose 6-phosphate => D-Fructose + D-Glucose 6-phosphate  (cytosol)
   Genes: WP_083931167.1

36. Hexokinase (D-fructose:ATP), EC 2.7.1.4
   ATP + D-Fructose => ADP + D-Fructose 6-phosphate + H+  (cytosol)
   Genes: WP_018181528.1 or WP_018184856.1 or WP_018185455.1 or WP_083931263.1

37. Mannose-6-phosphate isomerase, EC 5.3.1.8
   D-Mannose 6-phosphate <=> D-Fructose 6-phosphate  (cytosol)
   Genes: WP_018183865.1

38. Phosphoglucomutase, EC 5.4.2.5
   D-Glucose 1-phosphate <=> D-Glucose 6-phosphate  (cytosol)
   Genes: WP_018182570.1 or WP_018183913.1 or WP_018185321.1

39. Alpha,alpha-trehalose-phosphate synthase (UDP-forming), EC 2.4.1.15
   D-Glucose 6-phosphate + UDPglucose => H+ + Alpha,alpha'-Trehalose 6-phosphate + UDP  (cytosol)

40. Trehalose-6-phosphate hydrolase, EC 3.2.1.93
   H2O + Alpha,alpha'-Trehalose 6-phosphate => D-Glucose 6-phosphate + D-Glucose  (cytosol)
   Genes: WP_018181082.1

41. Formyl-CoA Transferase, EC 2.8.3.16
   Formyl-CoA + Oxalate <=> Formate + Oxalyl-CoA  (cytosol)
   Genes: WP_018184872.1

42. Glycerol-2-phosphate phosphatase, EC 3.1.3.19
   Glycerol 2-phosphate + H2O => Glycerol + Phosphate  (cytosol)
   Genes: WP_018181307.1

43. Galactarate dehydratase, EC 4.2.1.42
   D-Galactarate => 5-Dehydro-4-deoxy-D-glucarate + H2O  (cytosol)
   Genes: WP_018183176.1

44. 5-dehydro-4-deoxyglucarate aldolase, EC 4.1.2.20
   5-Dehydro-4-deoxy-D-glucarate => 2-Hydroxy-3-oxopropanoate + Pyruvate  (cytosol)
   Genes: WP_018184637.1

45. Hydroxypyruvate isomerase, EC 5.3.1.22
   Hydroxypyruvate <=> 2-Hydroxy-3-oxopropanoate  (cytosol)
   Genes: WP_018183192.1 or WP_018185462.1

46. Tartronate semialdehyde reductase, EC 1.1.1.60
   2-Hydroxy-3-oxopropanoate + H+ + NADH <=> (R)-Glycerate + NAD+  (cytosol)
   Genes: WP_018181461.1 or WP_018181954.1 or WP_083931337.1

47. L-galactonate oxidoreductase, EC 1.1.1.
   L-Galactonate + NAD+ => H+ + NADH + D-Tagaturonate  (cytosol)
   Genes: WP_018182030.1

48. Tagaturonate reductase, EC 1.1.1.58
   D-Altronate + NAD+ <=> H+ + NADH + D-Tagaturonate  (cytosol)
   Genes: WP_018182389.1

49. Galactonate dehydratase, EC 4.2.1.6
   D-Galactonate => 2-Dehydro-3-deoxy-D-galactonate + H2O  (cytosol)
   Genes: WP_018181075.1 or WP_018182742.1

50. 2-dehydro-3-deoxygalactonokinase, EC 2.7.1.58
   2-Dehydro-3-deoxy-D-galactonate + ATP => 2-Dehydro-3-deoxy-D-galactonate 6-phosphate + ADP + H+  (cytosol)
   Genes: WP_018181076.1

51. Aldose-1-epimerase, EC 5.1.3.3
   Beta D-Galactose => D-Galactose  (periplasm)
   Genes: WP_018182889.1 or WP_026304626.1

52. A-galactosidase (melibiose), EC 3.2.1.22
   H2O + Melibiose => D-Galactose + D-Glucose  (cytosol)
   Genes: WP_018183227.1 or WP_018183232.1

53. Galactokinase, EC 2.7.1.6
   ATP + D-Galactose <=> ADP + Alpha-D-Galactose 1-phosphate + H+  (cytosol)

54. Glucarate dehydratase, EC 4.2.1.40
   D-Glucarate => 5-Dehydro-4-deoxy-D-glucarate + H2O  (cytosol)
   Genes: WP_018182828.1

55. Glucuronate isomerase (D-glucuronate), EC 5.3.1.12
   D-Glucuronate <=> D-Fructuronate  (cytosol)

56. Mannonate oxidoreductase, EC 1.1.1.57
   D-Mannonate + NAD+ <=> D-Fructuronate + H+ + NADH  (cytosol)

57. Hexokinase (D-mannose:ATP), EC 2.7.1.7
   ATP + D-Mannose => ADP + H+ + D-Mannose 6-phosphate  (cytosol)
   Genes: WP_083931263.1

58. Phosphomannomutase, EC 5.4.2.8
   D-Mannose 1-phosphate <=> D-Mannose 6-phosphate  (cytosol)
   Genes: WP_018184780.1

59. Hydroxypyruvate reductase (NADH), EC 1.1.1.81
   H+ + Hydroxypyruvate + NADH => (R)-Glycerate + NAD+  (cytosol)
   Genes: WP_018181284.1 or WP_018184764.1 or WP_018184795.1 or WP_018184937.1

60. Hydroxypyruvate reductase (NADPH), EC 1.1.1.81
   H+ + Hydroxypyruvate + NADPH => (R)-Glycerate + NADP+  (cytosol)
   Genes: WP_018184795.1

61. Acetyl-CoA:hexanoate-CoA transferase, EC 2.8.3.8
   Acetyl-CoA + Hexanoate (n-C6:0) => Acetate + Hexanoyl-CoA (n-C6:0CoA)  (cytosol)

62. L-idonate 5-dehydrogenase, EC 1.1.1.366
   5-Dehydro-D-gluconate + H+ + NADH <=> L-Idonate + NAD+  (cytosol)
   Genes: WP_018183803.1

63. L-indonate 5-dehydrogenase (NADP), EC 1.1.1.264
   5-Dehydro-D-gluconate + H+ + NADPH => L-Idonate + NADP+  (cytosol)
   Genes: WP_018183803.1

64. Ketoinositol reductase
   Myo-Inositol + NADP+ <=> H+ + NADPH + 2-Inosose  (cytosol)
   Genes: WP_018183594.1 or WP_040878233.1

65. B-galactosidase, EC 3.2.1.23
   H2O + Lactose => D-Galactose + D-Glucose  (cytosol)
   Genes: WP_018181683.1 or WP_051094040.1

66. B-galactosidase, EC 3.2.1.23
   H2O + Lactose => D-Galactose + D-Glucose  (periplasm)

67. Lactaldehyde dehydrogenase, EC 1.2.1.22
   H2O + L-Lactaldehyde + NAD+ => 2 H+ + L-Lactate + NADH  (cytosol)
   Genes: WP_018184859.1 or WP_026304672.1

68. Lacaldehyde reductase (S-propane-1,2-diol forming), EC 1.1.1.77
   H+ + L-Lactaldehyde + NADH <=> (S)-Propane-1,2-diol + NAD+  (cytosol)

69. 2-methylcitrate dehydratase, EC 4.2.1.79
   2-Methylcitrate => Cis-2-Methylaconitate + H2O  (cytosol)

70. 2-methylisocitrate dehydratase, EC 4.2.1.99
   Cis-2-Methylaconitate + H2O <=> Methylisocitrate  (cytosol)
   Genes: WP_018183037.1

71. Maltodextrin glucosidase (maltoheptaose), EC 3.2.1.20
   H2O + Maltoheptaose => D-Glucose + Maltohexaose  (cytosol)
   Genes: WP_018181082.1

72. Maltodextrin glucosidase (maltohexaose), EC 3.2.1.20
   H2O + Maltohexaose => D-Glucose + Maltopentaose  (cytosol)
   Genes: WP_018181082.1

73. Maltodextrin glucosidase (maltopentaose), EC 3.2.1.74
   H2O + Maltopentaose => D-Glucose + Maltotetraose  (cytosol)
   Genes: WP_018181082.1

74. Maltodextrin glucosidase (maltotetraose)
   H2O + Maltotetraose => D-Glucose + Maltotriose  (cytosol)
   Genes: WP_018181082.1

75. Maltodextrin glucosidase (maltotriose), EC 3.2.1.20
   H2O + Maltotriose => D-Glucose + Maltose  (cytosol)
   Genes: WP_018181082.1

76. D-mannonate hydrolyase, EC 4.2.1.8
   D-Mannonate => 2-Dehydro-3-deoxy-D-gluconate + H2O  (cytosol)
   Genes: WP_018182168.1 or WP_018182963.1

77. 2-oxopent-4-enoate hydratase, EC 4.2.1.80
   H2O + 2-Oxopent-4-enoate => 4-Hydroxy-2-oxopentanoate  (cytosol)
   Genes: WP_018182024.1

78. 4-hydroxy-2-oxopentanoate aldolase, EC 4.1.3.39
   4-Hydroxy-2-oxopentanoate => Acetaldehyde + Pyruvate  (cytosol)

79. Phosphoglycolate phosphatase, EC 3.1.3.18
   2-Phosphoglycolate + H2O => Glycolate + Phosphate  (cytosol)
   Genes: WP_018182565.1 or WP_018183922.1 or WP_018184949.1 or WP_018184978.1 or WP_083931270.1

80. Glycolate oxidase
   Glycolate + Ubiquinone-8 => Glyoxylate + Ubiquinol-8  (cytosol)
   Genes: WP_018183512.1 or (WP_018182695.1 and WP_026304252.1) or (WP_018182692.1 and WP_018182695.1 and WP_026304252.1)

81. Glycolate oxidase
   Glycolate + Menaquinone 8 => Glyoxylate + Menaquinol 8  (cytosol)
   Genes: WP_018183512.1 or (WP_018182695.1 and WP_026304252.1) or (WP_018182692.1 and WP_018182695.1 and WP_026304252.1)

82. Glycolate oxidase
   2-Demethylmenaquinone 8 + Glycolate => 2-Demethylmenaquinol 8 + Glyoxylate  (cytosol)
   Genes: WP_018183512.1 or (WP_018182695.1 and WP_026304252.1) or (WP_018182692.1 and WP_018182695.1 and WP_026304252.1)

83. Pyruvate synthase
   2-Oxobutanoate + CoA + Ferredoxin (oxidized form 4:2) <=> CO2 + H+ + Propanoyl-CoA + Ferredoxin (reduced form 4:2)  (cytosol)

84. Propanoyl-CoA: succinate CoA-transferase, EC 2.8.3.1
   Propanoyl-CoA + Succinate => Propionate (n-C3:0) + Succinyl-CoA  (cytosol)
   Genes: WP_026304380.1

85. Acetate-CoA ligase (ADP-forming), EC 6.2.1.13
   ATP + CoA + Propionate (n-C3:0) => ADP + Phosphate + Propanoyl-CoA  (cytosol)
   Genes: WP_018183029.1

86. Phosphate acetyltransferase, EC 2.3.1.8
   Phosphate + Propanoyl-CoA => CoA + Propanoyl phosphate  (cytosol)

87. Propionate kinase, EC 2.7.2.15
   ADP + Propanoyl phosphate <=> ATP + Propionate (n-C3:0)  (cytosol)
   Genes: WP_018181885.1

88. Methylmalonyl-CoA mutase, EC 5.4.99.2
   Succinyl-CoA => (R)-Methylmalonyl-CoA  (cytosol)
   Genes: WP_018182033.1 and WP_018182034.1

89. Methylmalonyl-CoA epimerase, EC 5.1.99.1
   (R)-Methylmalonyl-CoA <=> (S)-Methylmalonyl-CoA  (cytosol)
   Genes: WP_018181143.1 or WP_018185406.1

90. Methylmalonyl-CoA decarboxylase, EC 4.1.1.9
   H+ + (S)-Methylmalonyl-CoA => CO2 + Propanoyl-CoA  (cytosol)

91. Sucrose hydrolyzing enzyme, EC 3.2.1.48
   H2O + Sucrose => D-Fructose + D-Glucose  (cytosol)
   Genes: WP_018181082.1 or WP_083931167.1

92. Taurine dioxygenase, EC 1.14.11.17
   2-Oxoglutarate + O2 + Taurine => Aminoacetaldehyde + CO2 + H+ + Sulfite + Succinate  (cytosol)
   Genes: WP_018184380.1

93. Alpha,alpha-trehalase, EC 3.2.1.28
   H2O + Trehalose => 2 D-Glucose  (cytosol)

94. Alpha,alpha-trehalase (periplasm), EC 3.2.1.28
   H2O + Trehalose => 2 D-Glucose  (periplasm)

95. UDPglucose 4-epimerase, EC 5.1.3.2
   UDPglucose <=> UDPgalactose  (cytosol)
   Genes: WP_018181099.1 or WP_018181418.1 or WP_018182337.1 or WP_018182744.1 or WP_018183821.1 or WP_018184583.1 or WP_018185273.1 or WP_040878118.1

96. Uridine hydrolase, EC 3.2.2.3
   H2O + Uridine => D-Ribose + Uracil  (cytosol)
   Genes: WP_018182104.1 or WP_018183940.1 or WP_018184863.1

97. Xylose isomerase, EC 5.3.1.5
   D-Xylose <=> D-Xylulose  (cytosol)

98. Xylulokinase, EC 2.7.1.17
   ATP + D-Xylulose => ADP + H+ + D-Xylulose 5-phosphate  (cytosol)
   Genes: WP_018182724.1 or WP_018183923.1 or WP_018184029.1

99. L-xylulokinase, EC 2.7.1.53
   ATP + L-Xylulose => ADP + H+ + L-Xylulose 5-phosphate  (cytosol)
   Genes: WP_018184728.1

100. L-xylulose 5-phosphate 3-epimerase, EC 5.1.3.22
   L-Xylulose 5-phosphate => L-Ribulose 5-phosphate  (cytosol)

101. Gamma-glutamyl-gamma aminobutyric acid dehydrogenase, EC 1.2.1.-
   Gamma-glutamyl-gamma-butyraldehyde + H2O + NADP+ <=> Gamma-glutamyl-gamma aminobutyric acid + 2 H+ + NADPH  (cytosol)

102. Gamma-glutamyl-gamma-aminobutyric acid hydrolase, EC 3.5.1.94
   Gamma-glutamyl-gamma aminobutyric acid + H2O => 4-Aminobutanoate + L-Glutamate  (cytosol)
   Genes: WP_018181449.1

103. Gamma glutamyl putrescine synthase, EC 6.3.1.11
   ATP + L-Glutamate + Putrescine => ADP + Gamma-glutamyl-putrescine + H+ + Phosphate  (cytosol)
   Genes: WP_018181106.1

104. Gamma glutamyl putrescine oxidase
   Gamma-glutamyl-putrescine + H2O + O2 => Gamma-glutamyl-gamma-butyraldehyde + Hydrogen peroxide + Ammonium  (cytosol)
   Genes: WP_018181104.1

Genes: WP_018185185.1, WP_026304434.1, WP_018181453.1, WP_018183029.1, WP_018183566.1, WP_018182151.1, WP_018184863.1, WP_018183571.1, WP_018184511.1, WP_018184935.1, WP_018184339.1, WP_018184859.1, WP_018185162.1, WP_018184229.1, WP_018181698.1, WP_018185337.1, WP_040878509.1, WP_018182254.1, WP_018182088.1, WP_018181065.1, WP_018183170.1, WP_018183709.1, WP_018184027.1, WP_018185416.1, WP_018182104.1, WP_018183940.1, WP_018181076.1, WP_018183769.1, WP_018181075.1, WP_018184637.1, WP_018182964.1, WP_018184856.1, WP_018184860.1, WP_083931167.1, WP_018184872.1, WP_018181307.1, WP_018183025.1, WP_018183176.1, WP_018182030.1, WP_018182742.1, WP_018182889.1, WP_026304626.1, WP_018183227.1, WP_018183232.1, WP_018181449.1, WP_018181104.1, WP_018181106.1, WP_018182828.1, WP_018183512.1, WP_018182695.1, WP_026304252.1, WP_018182692.1, WP_018183007.1, WP_018183168.1, WP_051094237.1, WP_083931263.1, WP_018181528.1, WP_018185455.1, WP_018183192.1, WP_018185462.1, WP_018181284.1, WP_018184764.1, WP_018184795.1, WP_018184937.1, WP_018183803.1, WP_018183594.1, WP_040878233.1, WP_018181683.1, WP_051094040.1, WP_026304672.1, WP_018183865.1, WP_018183037.1, WP_018181082.1, WP_018181143.1, WP_018185406.1, WP_018182033.1, WP_018182034.1, WP_018182168.1, WP_018182963.1, WP_018182024.1, WP_018182565.1, WP_018183922.1, WP_018184949.1, WP_018184978.1, WP_083931270.1, WP_018182570.1, WP_018183913.1, WP_018185321.1, WP_018184780.1, WP_018181885.1, WP_026304380.1, WP_018184758.1, WP_018181945.1, WP_018182340.1, WP_018183283.1, WP_018182731.1, WP_018183584.1, WP_018181196.1, WP_018182389.1, WP_018184380.1, WP_018181461.1, WP_018181954.1, WP_083931337.1, WP_018181099.1, WP_018181418.1, WP_018182337.1, WP_018182744.1, WP_018183821.1, WP_018184583.1, WP_018185273.1, WP_040878118.1, WP_018182724.1, WP_018183923.1, WP_018184029.1, WP_018184728.1